Lipid metabolism > lipid degradation > phospholipase activities > phospholipase A1 activities
Triticum turgidum, MapMan bin assignment (PLAZA 5.0)

Identifier: 5.7.2.1
Parent bin: Lipid metabolism > lipid degradation > phospholipase activities
Child terms with annotated genes: Lipid metabolism > lipid degradation > phospholipase activities > phospholipase A1 activities > phospholipase A1 (PC-PLA1) (36); Lipid metabolism > lipid degradation > phospholipase activities > phospholipase A1 activities > phospholipase A1 (PA-PLA1) (2); Lipid metabolism > lipid degradation > phospholipase activities > phospholipase A1 activities > phosphatidylglycerol lipase (PLIP1) (4)

Lipid metabolism > lipid degradation > phospholipase activities > phospholipase A1 activities > phospholipase A1 (PC-PLA1) (36):
TRITD1Bv1G153430 TRITD1Av1G219410 TRITD3Bv1G137220 TRITD7Av1G158420 TRITD4Av1G179180 TRITD3Bv1G268640 TRITD4Bv1G024980 TRITD3Bv1G268630 TRITD3Av1G273570 TRITD1Av1G219740 TRITD1Bv1G134280 TRITD1Bv1G217400 TRITD3Bv1G137230 TRITD7Bv1G116900 TRITD1Bv1G193520 TRITD4Av1G179240 TRITD3Av1G155860 TRITD5Bv1G014950 TRITD1Av1G167630 TRITD4Bv1G024940 TRITD6Av1G155570 TRITD1Bv1G193530 TRITD3Bv1G137320 TRITD3Bv1G146080 TRITD1Bv1G215160
TRITD1Av1G140650 TRITD3Av1G155890 TRITD1Bv1G217500 TRITD6Bv1G141490 TRITD5Av1G015710 TRITD3Av1G167910 TRITD3Av1G273640 TRITD1Av1G156730 TRITD1Av1G167640 TRITD3Av1G156170 TRITD1Bv1G143290

Lipid metabolism > lipid degradation > phospholipase activities > phospholipase A1 activities > phospholipase A1 (PA-PLA1) (2):
TRITD7Bv1G126300, TRITD7Av1G169300

Lipid metabolism > lipid degradation > phospholipase activities > phospholipase A1 activities > phosphatidylglycerol lipase (PLIP1) (4):
TRITD3Av1G080260, TRITD3Av1G147390, TRITD3Bv1G085630, TRITD3Bv1G131310
